NFATC2: predicted functional interactions
Reactome functional interaction network. Organism: Homo sapiens.

- NFATC2 has a predicted functional interaction (classifier score) with BCL11B (0.88), CACYBP (0.89), ERCC3 (0.89), ETV6 (0.96), FOXK1 (0.89), GLIS3 (0.90), IKZF1 (0.88), IL2 (0.91), MED31 (0.89), MZF1 (0.90), TLK2 (0.89), VRK2 (0.89), WDR48 (0.89), XRCC5 (0.89), ZNF148 (0.91), ZNF217 (0.93).